Organism: Paucimonas lemoignei. Proteins placed by automatic annotation (unreviewed entries).

Sub-pathway: 7,8-dihydrofolate from 2-amino-4-hydroxy-6-hydroxymethyl-7,8-dihydropteridine diphosphate and 4-aminobenzoate
Step 1 of 2: dihydropteroate synthase (EC 2.5.1.15). Genes: EDC30_101605 (A0A4R3I1L8)
  (7,8-dihydropterin-6-yl)methyl diphosphate + 4-aminobenzoate = 7,8-dihydropteroate + diphosphate [RHEA:19949]
Step 2 of 2: tetrahydrofolate synthase (EC 6.3.2.17); dihydrofolate synthase (EC 6.3.2.12). Genes: EDC30_101571 (A0A4R3I2X2)
  (6S)-5,6,7,8-tetrahydrofolyl-(gamma-L-Glu)(n) + L-glutamate + ATP = (6S)-5,6,7,8-tetrahydrofolyl-(gamma-L-Glu)(n+1) + ADP + phosphate + H(+) [RHEA:10580]
  7,8-dihydropteroate + L-glutamate + ATP = 7,8-dihydrofolate + ADP + phosphate + H(+) [RHEA:23584]
  10-formyltetrahydrofolyl-(gamma-L-Glu)(n) + L-glutamate + ATP = 10-formyltetrahydrofolyl-(gamma-L-Glu)(n+1) + ADP + phosphate + H(+) [RHEA:51904]
  (6R)-5,10-methylenetetrahydrofolyl-(gamma-L-Glu)(n) + L-glutamate + ATP = (6R)-5,10-methylenetetrahydrofolyl-(gamma-L-Glu)(n+1) + ADP + phosphate + H(+) [RHEA:51912]

Sub-pathway: 5,6,7,8-tetrahydrofolate from 7,8-dihydrofolate
Step 1 of 1: dihydrofolate reductase (EC 1.5.1.3). Genes: EDC30_10944 (A0A4R3HUP7)
  (6S)-5,6,7,8-tetrahydrofolate + NADP(+) = 7,8-dihydrofolate + NADPH + H(+) [RHEA:15009]

Not placed at a step:
Other members. Genes: EDC30_10518 (A0A4R3HZ64)

Pathway: tetrahydrofolate biosynthesis (cofactor biosynthesis) in Paucimonas lemoignei.
